Path2Models BMID000000140399: Fructose and mannose metabolism
Organism: Toxoplasma gondii ME49
16 reactions and 25 genes.
The model assigns no subsystems; reactions are grouped by the KEGG pathway of their KEGG reaction, so a group may be only a fragment of its pathway. Arrows are two-way because the pipeline did not curate directions.

- D-fructofuranose 1,6-bisphosphate(4-) <=> D-glyceraldehyde 3-phosphate + glycerone phosphate in the intracellular. D-fructose-1,6-bisphosphate D-glyceraldehyde-3-phosphate-lyase (glycerone-phosphate-forming) (EC 4.1.2.13), encoded by TGME49_236040 [TGME49_036040] or TGME49_236050 [TGME49_036050] or MetaCyc_46_M03956_MONOMER or MetaCyc_46_M00002_MONOMER. KEGG R01068, R01070.
- glycerone phosphate <=> D-glyceraldehyde 3-phosphate in the intracellular. D-glyceraldehyde-3-phosphate aldose-ketose-isomerase (EC 5.3.1.1), encoded by TPI-I [TGME49_025930] or TPI-II [TGME49_033500] or MetaCyc_42_M00050_MONOMER or MetaCyc_44_M02801_MONOMER. KEGG R01015.
- D-glyceraldehyde + glycerone phosphate <=> D-fructofuranose 1-phosphate(2-) in the intracellular. D-Fructose 1-phosphate D-glyceraldehyde-3-phosphate-lyase (EC 4.1.2.13), encoded by TGME49_236040 [TGME49_036040] or TGME49_236050 [TGME49_036050]. KEGG R02568.
- H(+) + D-fructofuranose 1,6-bisphosphate(4-) + ADP <=> ATP + beta-D-fructofuranose 6-phosphate(2-) in the intracellular. ATP:D-fructose-6-phosphate 1-phosphotransferase (EC 2.7.1.11), encoded by PFKII [TGME49_026960] or TGME49_240890 [TGME49_040890] or MetaCyc_74_M00424_MONOMER or MetaCyc_74_M00758_MONOMER. KEGG R00756, R04779.
- H(+) + ADP + beta-D-fructofuranose 6-phosphate(2-) <=> beta-D-fructofuranose + ATP in the intracellular. ATP:D-fructose 6-phosphotransferase (EC 2.7.1.1, 2.7.1.4), encoded by TGME49_265450 [TGME49_065450]. KEGG R00760, R00867.
- beta-D-fructofuranose 6-phosphate(2-) <=> D-mannopyranose 6-phosphate(2-) in the intracellular. D-mannose-6-phosphate aldose-ketose-isomerase (EC 5.3.1.8), encoded by TGME49_260140 [TGME49_060140] or MetaCyc_55_M04860_MONOMER. KEGG R00772, R01819.
- H(+) + D-mannopyranose 6-phosphate(2-) + ADP <=> D-mannopyranose + ATP in the intracellular. ATP:D-mannose 6-phosphotransferase (EC 2.7.1.1, 2.7.1.7), encoded by TGME49_265450 [TGME49_065450]. KEGG R01326.
- 2 H(+) + D-mannopyranose 6-phosphate(2-) + Protein histidine <=> D-mannopyranose + Protein N(pi)-phospho-L-histidine in the intracellular. Protein-N(pai)-phosphohistidine:sugar N(pai)-phosphotransferase (EC 2.7.1.69), encoded by TGME49_265450 [TGME49_065450]. KEGG R02630.
- alpha-D-mannose 1-phosphate(2-) <=> D-mannopyranose 6-phosphate(2-) in the intracellular. D-mannose 6-phosphate 1,6-phosphomutase (EC 5.4.2.8), encoded by TGME49_239710 [TGME49_039710] or MetaCyc_49_M03167_MONOMER. KEGG R01818.
- H2O + D-fructofuranose 1,6-bisphosphate(4-) <=> beta-D-fructofuranose 6-phosphate(2-) + phosphate in the intracellular. D-Fructose-1,6-bisphosphate 1-phosphohydrolase (EC 3.1.3.11), encoded by PFKII [TGME49_026960] or TGME49_240890 [TGME49_040890] or MetaCyc_50_M00005_MONOMER or MetaCyc_20_M03907_MONOMER. KEGG R00762, R04780.
- H(+) + D-fructofuranose 1,6-bisphosphate(4-) + phosphate <=> diphosphate(3-) + beta-D-fructofuranose 6-phosphate(2-) in the intracellular. diphosphate:D-fructose-6-phosphate 1-phosphotransferase (EC 2.7.1.90), encoded by MetaCyc_74_M00424_MONOMER. KEGG R00764, R02073.
- H(+) + GTP + alpha-D-mannose 1-phosphate(2-) <=> diphosphate(3-) + GDP-alpha-D-mannose in the intracellular. GTP:alpha-D-mannose-1-phosphate guanylyltransferase (EC 2.7.7.13), encoded by TGME49_257960 [TGME49_057960] or MetaCyc_55_M04726_MONOMER. KEGG R00885.
- H2O + GDP-4-dehydro-6-deoxy-alpha-D-mannose(2-) <=> GDP-alpha-D-mannose in the intracellular. GDP-mannose 4,6-hydro-lyase (GDP-4-dehydro-6-deoxy-D-mannose-forming) (EC 4.2.1.47), encoded by TGME49_238940 [TGME49_038940] or MetaCyc_49_M03117_MONOMER. KEGG R00888.
- H(+) + GDP-alpha-D-mannose + phosphate <=> H(+) + GDP(2-) + alpha-D-mannose 1-phosphate(2-) in the intracellular. GDP:D-mannose-1-phosphate guanylyltransferase (EC 2.7.7.22), encoded by TGME49_257960 [TGME49_057960]. KEGG R00883.
- H(+) + GDP-4-dehydro-6-deoxy-alpha-D-mannose(2-) + NADPH <=> GDP-beta-L-fucose(2-) + NADP(+) in the intracellular. GDP-L-fucose:NADP+ 4-oxidoreductase (3,5-epimerizing) (EC 1.1.1.271), encoded by TGME49_286220 [TGME49_086220] or MetaCyc_76_M01646_MONOMER. KEGG R05692.
- H(+) + GDP-4-dehydro-6-deoxy-alpha-D-mannose(2-) + NADPH <=> GDP-6-deoxy-alpha-D-mannose + NADP(+) in the intracellular. GDP-6-deoxy-D-mannose:NADP+ 4-oxidoreductase (EC 1.1.1.187, 1.1.1.281), no gene assigned. KEGG R03399.

Genes: TGME49_236040, TGME49_236050, MetaCyc_46_M03956_MONOMER, MetaCyc_46_M00002_MONOMER, TPI-I, TPI-II, MetaCyc_42_M00050_MONOMER, MetaCyc_44_M02801_MONOMER, PFKII, TGME49_240890, MetaCyc_74_M00424_MONOMER, MetaCyc_74_M00758_MONOMER, TGME49_265450, TGME49_260140, MetaCyc_55_M04860_MONOMER, TGME49_239710, MetaCyc_49_M03167_MONOMER, TGME49_286220, MetaCyc_76_M01646_MONOMER, TGME49_238940, MetaCyc_49_M03117_MONOMER, TGME49_257960, MetaCyc_55_M04726_MONOMER, MetaCyc_50_M00005_MONOMER, MetaCyc_20_M03907_MONOMER